Purine metabolism - Hafnia alvei
KEGG pathway hav00230
Organism: Hafnia alvei (Prokaryotes > Bacteria > Enterobacteria > Hafnia)
Projected from a reference pathway through KEGG orthologs, so not all of it need apply to this organism.
Only part of this genome's gene assignments is listed here.
Class: Metabolism > Nucleotide metabolism

Adenine ribonucleotide degradation, AMP => Urate (module M00958, partly present)
Step 1: AMP => IMP. Reaction R00181.
Step 2: IMP => Inosine. IMP + H2O <=> Inosine + Orthophosphate (R01126, EC 3.1.3.5). Catalysed by 5'-nucleotidase: AT03_06665; 5'/3'-nucleotidase: surE (AT03_04780); 5'-nucleotidase / UDP-sugar diphosphatase: ushA (AT03_16375).
Step 3: From the substrate of step 1: AMP => Adenosine. AMP + H2O <=> Adenosine + Orthophosphate (R00183, EC 3.1.3.5). Catalysed by 5'-nucleotidase: AT03_06665; 5'/3'-nucleotidase: surE; 5'-nucleotidase / UDP-sugar diphosphatase: ushA.
Step 4: Adenosine => Inosine. Adenosine + H2O <=> Inosine + Ammonia (R01560, EC 3.5.4.4). Catalysed by adenosine deaminase: AT03_11265; purine-nucleoside/S-methyl-5'-thioadenosine phosphorylase / adenosine deaminase: AT03_04975.
Step 5: Inosine <=> Hypoxanthine. Inosine + Orthophosphate <=> Hypoxanthine + alpha-D-Ribose 1-phosphate (R01863, EC 2.4.2.1). Catalysed by purine-nucleoside phosphorylase: AT03_06820; purine-nucleoside phosphorylase: deoD (AT03_04230); purine-nucleoside/S-methyl-5'-thioadenosine phosphorylase / adenosine deaminase: AT03_04975.
Step 6: Hypoxanthine => Xanthine. Hypoxanthine + NAD+ + H2O <=> Xanthine + NADH + H+ (R01768, EC 1.17.1.4). Catalysed by xanthine dehydrogenase molybdenum-binding subunit: AT03_18435; xanthine dehydrogenase iron-sulfur-binding subunit: AT03_18445.
Step 7: Xanthine => Urate. Xanthine + NAD+ + H2O <=> Urate + NADH + H+ (R02103, EC 1.17.1.4). Catalysed by xanthine dehydrogenase molybdenum-binding subunit: AT03_18435; xanthine dehydrogenase iron-sulfur-binding subunit: AT03_18445.

Guanine ribonucleotide biosynthesis, IMP => GDP,GTP (module M00050, partly present)
Step 1: IMP => Xanthosine 5'-phosphate. IMP + NAD+ + H2O <=> Xanthosine 5'-phosphate + NADH + H+ (R01130, EC 1.1.1.205). Catalysed by IMP dehydrogenase: AT03_05450.
Step 2: Xanthosine 5'-phosphate => GMP. ATP + Xanthosine 5'-phosphate + Ammonia <=> AMP + Diphosphate + GMP (R01230, EC 6.3.5.2). Catalysed by GMP synthase (glutamine-hydrolysing): AT03_03710, guaA (AT03_05455). Alternatively: ATP + Xanthosine 5'-phosphate + L-Glutamine + H2O <=> AMP + Diphosphate + GMP + L-Glutamate (R01231, EC 6.3.5.2). Catalysed by GMP synthase (glutamine-hydrolysing): AT03_03710, guaA.
Step 3: GMP <=> GDP. ATP + GMP <=> ADP + GDP (R00332, EC 2.7.4.8). Catalysed by guanylate kinase: AT03_00925.
Step 4: GDP <=> GTP. Reaction R00330.

Guanine ribonucleotide degradation, GMP => Urate (module M00959, partly present)
Step 1: GMP => Guanosine. GMP + H2O <=> Guanosine + Orthophosphate (R01227, EC 3.1.3.5). Catalysed by 5'-nucleotidase: AT03_06665; 5'/3'-nucleotidase: surE; 5'-nucleotidase / UDP-sugar diphosphatase: ushA.
Step 2: Guanosine <=> Guanine. Guanosine + Orthophosphate <=> Guanine + alpha-D-Ribose 1-phosphate (R02147, EC 2.4.2.1). Catalysed by purine-nucleoside phosphorylase: AT03_06820; purine-nucleoside phosphorylase: deoD; purine-nucleoside/S-methyl-5'-thioadenosine phosphorylase / adenosine deaminase: AT03_04975.
Step 3: Guanine => Xanthine. Reaction R01676.
Step 4: Xanthine => Urate. Reaction R02103 (AT03_18435, AT03_18445), as in step 7 of module M00958.

Further reactions
- 5'-Phosphoribosylglycinamide => 5'-Phosphoribosyl-N-formylglycinamide. 10-Formyltetrahydrofolate + 5'-Phosphoribosylglycinamide <=> Tetrahydrofolate + 5'-Phosphoribosyl-N-formylglycinamide (R04325, EC 2.1.2.2). Catalysed by phosphoribosylglycinamide formyltransferase 1: purN (AT03_15970).
- 5-Carboxyamino-1-(5-phospho-D-ribosyl)imidazole <=> 1-(5-Phospho-D-ribosyl)-5-amino-4-imidazolecarboxylate (R07405, EC 5.4.99.18). Catalysed by 5-(carboxyamino)imidazole ribonucleotide mutase: purE (AT03_06130).
- 1-(5'-Phosphoribosyl)-5-amino-4-imidazolecarboxamide => 1-(5'-Phosphoribosyl)-5-formamido-4-imidazolecarboxamide. 10-Formyltetrahydrofolate + 1-(5'-Phosphoribosyl)-5-amino-4-imidazolecarboxamide <=> Tetrahydrofolate + 1-(5'-Phosphoribosyl)-5-formamido-4-imidazolecarboxamide (R04560, EC 2.1.2.3). Catalysed by phosphoribosylaminoimidazolecarboxamide formyltransferase / IMP cyclohydrolase: purH (AT03_02325).
- 1-(5'-Phosphoribosyl)-5-formamido-4-imidazolecarboxamide <=> IMP. IMP + H2O <=> 1-(5'-Phosphoribosyl)-5-formamido-4-imidazolecarboxamide (R01127, EC 3.5.4.10). Catalysed by phosphoribosylaminoimidazolecarboxamide formyltransferase / IMP cyclohydrolase: purH.
- 5-Hydroxyisourate => 5-Hydroxy-2-oxo-4-ureido-2,5-dihydro-1H-imidazole-5-carboxylate. 5-Hydroxyisourate + H2O <=> 5-Hydroxy-2-oxo-4-ureido-2,5-dihydro-1H-imidazole-5-carboxylate (R06601, EC 3.5.2.17). Catalysed by 5-hydroxyisourate hydrolase: AT03_06260.
- AMP <=> ADP. ATP + AMP <=> 2 ADP (R00127, EC 2.7.4.3). Catalysed by adenylate kinase: adk (AT03_16400).
- D-Ribose 5-phosphate => 5-Phospho-alpha-D-ribose 1-diphosphate. ATP + D-Ribose 5-phosphate <=> AMP + 5-Phospho-alpha-D-ribose 1-diphosphate (R01049, EC 2.7.6.1). Catalysed by ribose-phosphate pyrophosphokinase: AT03_09545.
- Adenine => Hypoxanthine. Adenine + H2O <=> Hypoxanthine + Ammonia (R01244, EC 3.5.4.2). Catalysed by adenine deaminase: AT03_00675.
- Hypoxanthine => IMP. IMP + Diphosphate <=> Hypoxanthine + 5-Phospho-alpha-D-ribose 1-diphosphate (R01132, EC 2.4.2.8). Catalysed by hypoxanthine phosphoribosyltransferase: AT03_17840.
- Adenine <=> Deoxyadenosine. Deoxyadenosine + Orthophosphate <=> Adenine + 2-Deoxy-D-ribose 1-phosphate (R02557, EC 2.4.2.1). Catalysed by purine-nucleoside phosphorylase: AT03_06820; purine-nucleoside phosphorylase: deoD.
- dAMP <=> dADP. ATP + dAMP <=> ADP + dADP (R01547, EC 2.7.4.3). Catalysed by adenylate kinase: adk.
- dAMP <=> Deoxyadenosine. dAMP + H2O <=> Deoxyadenosine + Orthophosphate (R02088, EC 3.1.3.5, 3.1.3.89). Catalysed by 5'-nucleotidase: AT03_06665; 5'/3'-nucleotidase: surE; 5'-deoxynucleotidase: AT03_14765; 5'-nucleotidase / UDP-sugar diphosphatase: ushA.
- Deoxyadenosine => Deoxyinosine. Deoxyadenosine + H2O <=> Deoxyinosine + Ammonia (R02556, EC 3.5.4.4). Catalysed by adenosine deaminase: AT03_11265.
- Deoxyinosine <=> Hypoxanthine. Deoxyinosine + Orthophosphate <=> Hypoxanthine + 2-Deoxy-D-ribose 1-phosphate (R02748, EC 2.4.2.1). Catalysed by purine-nucleoside phosphorylase: AT03_06820; purine-nucleoside phosphorylase: deoD.
- Adenosine <=> Adenine. Adenosine + Orthophosphate <=> Adenine + alpha-D-Ribose 1-phosphate (R01561, EC 2.4.2.1). Catalysed by purine-nucleoside phosphorylase: AT03_06820; purine-nucleoside phosphorylase: deoD; purine-nucleoside/S-methyl-5'-thioadenosine phosphorylase / adenosine deaminase: AT03_04975.
- Xanthine => Xanthosine 5'-phosphate. Xanthosine 5'-phosphate + Diphosphate <=> Xanthine + 5-Phospho-alpha-D-ribose 1-diphosphate (R02142, EC 2.4.2.8). Catalysed by hypoxanthine phosphoribosyltransferase: AT03_17840.
- Xanthosine 5'-phosphate => Xanthosine. Xanthosine 5'-phosphate + H2O <=> Xanthosine + Orthophosphate (R02719, EC 3.1.3.5). Catalysed by 5'-nucleotidase: AT03_06665; 5'/3'-nucleotidase: surE; 5'-nucleotidase / UDP-sugar diphosphatase: ushA.
- Xanthosine <=> Xanthine. Xanthosine + Orthophosphate <=> Xanthine + alpha-D-Ribose 1-phosphate (R02297, EC 2.4.2.1). Catalysed by purine-nucleoside phosphorylase: AT03_06820; purine-nucleoside phosphorylase: deoD.
- P1,P4-Bis(5'-adenosyl)tetraphosphate => ADP. P1,P4-Bis(5'-adenosyl)tetraphosphate + H2O <=> 2 ADP (R00125, EC 3.6.1.41). Catalysed by bis(5'-nucleosyl)-tetraphosphatase (symmetrical): apaH (AT03_18385).
- ATP => AMP. ATP + H2O <=> AMP + Diphosphate (R00087, EC 3.6.1.9). Catalysed by nucleoside triphosphate diphosphatase: mazG (AT03_06045).
- ATP => 3',5'-Cyclic AMP. ATP <=> 3',5'-Cyclic AMP + Diphosphate (R00089, EC 4.6.1.1). Catalysed by adenylate cyclase, class 1: cyaA (AT03_01800).
- Guanine => GMP. GMP + Diphosphate <=> Guanine + 5-Phospho-alpha-D-ribose 1-diphosphate (R01229, EC 2.4.2.8). Catalysed by hypoxanthine phosphoribosyltransferase: AT03_17840.
- dGMP <=> Deoxyguanosine. dGMP + H2O <=> Deoxyguanosine + Orthophosphate (R01968, EC 3.1.3.5, 3.1.3.89). Catalysed by 5'-nucleotidase: AT03_06665; 5'/3'-nucleotidase: surE; 5'-deoxynucleotidase: AT03_14765; 5'-nucleotidase / UDP-sugar diphosphatase: ushA.
- dGMP <=> dGDP. ATP + dGMP <=> ADP + dGDP (R02090, EC 2.7.4.8). Catalysed by guanylate kinase: AT03_00925.
- dZMP => dZDP. dZMP + ATP <=> dZDP + ADP (R12852, EC 2.7.4.8). Catalysed by guanylate kinase: AT03_00925.
- Deoxyguanosine <=> Guanine. Deoxyguanosine + Orthophosphate <=> Guanine + 2-Deoxy-D-ribose 1-phosphate (R01969, EC 2.4.2.1). Catalysed by purine-nucleoside phosphorylase: AT03_06820; purine-nucleoside phosphorylase: deoD.
- GTP => GMP. GTP + H2O <=> GMP + Diphosphate (R00426, EC 3.6.1.9). Catalysed by nucleoside triphosphate diphosphatase: mazG.
- GTP => Guanosine 3'-diphosphate 5'-triphosphate. ATP + GTP <=> AMP + Guanosine 3'-diphosphate 5'-triphosphate (R00429, EC 2.7.6.5). Catalysed by GTP pyrophosphokinase: relA (AT03_05960).
- GTP => 3',5'-Cyclic GMP. GTP <=> 3',5'-Cyclic GMP + Diphosphate (R00434, EC 4.6.1.1). Catalysed by adenylate cyclase, class 1: cyaA.
- ITP => IDP. ITP + H2O <=> IDP + Orthophosphate (R00719, EC 3.6.1.73). Catalysed by inosine/xanthosine triphosphatase: yjjX (AT03_18710).
- ITP => IMP. ITP + H2O <=> IMP + Diphosphate (R00720, EC 3.6.1.66, 3.6.1.8). Catalysed by nucleoside triphosphate diphosphatase: mazG.
- ADP-ribose => D-Ribose 5-phosphate. ADP-ribose + H2O <=> AMP + D-Ribose 5-phosphate (R01054, EC 3.6.1.13, 3.6.1.-). Catalysed by ADP-ribose diphosphatase: nudF (AT03_02390); ADP compounds hydrolase: nudE (AT03_20605).
- alpha-D-Ribose 1-phosphate <=> D-Ribose 5-phosphate (R01057, EC 5.4.2.2). Catalysed by phosphoglucomutase: AT03_06735.
- 2',3'-Cyclic AMP => 3'-AMP. 2',3'-Cyclic AMP + H2O <=> 3'-AMP (R03537, EC 3.1.4.16). Catalysed by 2',3'-cyclic-nucleotide 2'-phosphodiesterase / 3'-nucleotidase: cpdB (AT03_03305).
- 3'-AMP => Adenosine. 3'-AMP + H2O <=> Adenosine + Orthophosphate (R01562, EC 3.1.3.6). Catalysed by 2',3'-cyclic-nucleotide 2'-phosphodiesterase / 3'-nucleotidase: cpdB; 5'/3'-nucleotidase: surE.
- 2',3'-Cyclic GMP => Guanosine 3'-phosphate. 2',3'-Cyclic GMP + H2O <=> Guanosine 3'-phosphate (R05135, EC 3.1.4.16). Catalysed by 2',3'-cyclic-nucleotide 2'-phosphodiesterase / 3'-nucleotidase: cpdB.
- Guanosine 3'-phosphate => Guanosine. Guanosine 3'-phosphate + H2O <=> Guanosine + Orthophosphate (R02148, EC 3.1.3.6). Catalysed by 2',3'-cyclic-nucleotide 2'-phosphodiesterase / 3'-nucleotidase: cpdB; 5'/3'-nucleotidase: surE.
- Sulfate => Adenylyl sulfate. ATP + Sulfate <=> Diphosphate + Adenylyl sulfate (R00529, EC 2.7.7.4). Catalysed by sulfate adenylyltransferase subunit 1: cysN (AT03_17660).

Modules complete in this genome
- De novo purine biosynthesis, PRPP + glutamine => IMP (M00048)
- Adenine ribonucleotide biosynthesis, IMP => ADP,ATP (M00049)
- PRPP biosynthesis, ribose-5P => PRPP (M00005)
